Prostaglandin biosynthesis in Trichinella nelsoni

Class: Lipid metabolism. Proteins placed by automatic annotation (unreviewed entries).

Member: prostaglandin-E synthase (EC 5.3.99.3). Genes: Ephx1 (T07_12625, A0A0V0RY33)
  prostaglandin H2 = prostaglandin E2 [RHEA:12893]
  prostaglandin H2 = (12S)-hydroxy-(5Z,8E,10E)-heptadecatrienoate + malonaldehyde [RHEA:48644]
